Protein homeostasis > ubiquitin-proteasome system > membrane-associated protein degradation > ER-associated protein degradation (ERAD) > substrate processing > deglycosylating peptide:N-glycanase (PNG1)
Setaria viridis, MapMan bin assignment (PLAZA 5.0)

Identifier: 19.2.4.2.3.4
Parent bin: Protein homeostasis > ubiquitin-proteasome system > membrane-associated protein degradation > ER-associated protein degradation (ERAD) > substrate processing

Genes assigned to this bin (1):
- LOC117844892 (peptide-N(4)-(N-acetyl-beta-glucosaminyl)asparagine amidase)
